Organism: Cucumis melo
Source: PlantRegMap
Method: promoter scan with the factor's binding motif, no further support

Genes with the motif in their promoter (285):
MELO3C007586, MELO3C001781, MELO3C022864, MELO3C000961, MELO3C025975, MELO3C017846, MELO3C016616, MELO3C018084, MELO3C014850, MELO3C003125, MELO3C002548, MELO3C020112, MELO3C013990, MELO3C009755, MELO3C020383, MELO3C002428, MELO3C001844, MELO3C004114, MELO3C000223, MELO3C013976, MELO3C027143, MELO3C012504, MELO3C003078, MELO3C007841, MELO3C010890,
MELO3C019324, MELO3C010522, MELO3C006305, MELO3C020692, MELO3C003931, MELO3C020618, MELO3C026429, MELO3C015341, MELO3C019404, MELO3C004937, MELO3C005425, MELO3C005040, MELO3C019995, MELO3C025716, MELO3C005208, MELO3C024871, MELO3C007815, MELO3C004553, MELO3C001732, MELO3C017183, MELO3C024360, MELO3C015556, MELO3C013592, MELO3C004228, MELO3C018542,
MELO3C016732, MELO3C026598, MELO3C015607, MELO3C002985, MELO3C014704, MELO3C009156, MELO3C009725, MELO3C012967, MELO3C020364, MELO3C007217, MELO3C011306, MELO3C005187, MELO3C012410, MELO3C020794, MELO3C023510, MELO3C022787, MELO3C024329, MELO3C005310, MELO3C004531, MELO3C017100, MELO3C011238, MELO3C008662, MELO3C005349, MELO3C021984, MELO3C018998,
MELO3C020766, MELO3C020195, MELO3C001098, MELO3C003903, MELO3C015511, MELO3C009980, MELO3C024055, MELO3C000073, MELO3C020391, MELO3C023954, MELO3C025847, MELO3C008574, MELO3C005734, MELO3C026682, MELO3C024150, MELO3C012026, MELO3C002880, MELO3C025989, MELO3C008966, MELO3C000262, MELO3C007805, MELO3C017468, MELO3C002583, MELO3C022515, MELO3C019214,
MELO3C001792, MELO3C022646, MELO3C018634, MELO3C009244, MELO3C009190, MELO3C011900, MELO3C024782, MELO3C002346, MELO3C014320, MELO3C010826, MELO3C007484, MELO3C008825, MELO3C022626, MELO3C016262, MELO3C020181, MELO3C001780, MELO3C016462, MELO3C010525, MELO3C013108, MELO3C015268, MELO3C018969, MELO3C007317, MELO3C018906, MELO3C014953, MELO3C002979,
MELO3C024092, MELO3C018169, MELO3C022887, MELO3C013812, MELO3C006083, MELO3C025546, MELO3C007312, MELO3C015513, MELO3C010795, MELO3C012355, MELO3C020969, MELO3C002414, MELO3C026867, MELO3C003850, MELO3C020839, MELO3C016568, MELO3C025054, MELO3C004116, MELO3C018590, MELO3C025504, MELO3C003782, MELO3C003347, MELO3C022973, MELO3C000210, MELO3C009792,
MELO3C001445, MELO3C027065, MELO3C008681, MELO3C013580, MELO3C014819, MELO3C010767, MELO3C009667, MELO3C010659, MELO3C019956, MELO3C007147, MELO3C024031, MELO3C021376, MELO3C003869, MELO3C013131, MELO3C009582, MELO3C011286, MELO3C017064, MELO3C025973, MELO3C026140, MELO3C023132, MELO3C008343, MELO3C025745, MELO3C008214, MELO3C016210, MELO3C022798,
MELO3C013593, MELO3C009248, MELO3C018464, MELO3C025420, MELO3C013649, MELO3C012388, MELO3C004495, MELO3C013844, MELO3C019169, MELO3C016808, MELO3C001161, MELO3C008209, MELO3C023890, MELO3C018887, MELO3C020196, MELO3C017678, MELO3C024402, MELO3C010663, MELO3C020807, MELO3C009319, MELO3C019876, MELO3C001927, MELO3C014803, MELO3C018172, MELO3C004381,
MELO3C025258, MELO3C027254, MELO3C004669, MELO3C008669, MELO3C016214, MELO3C004372, MELO3C019235, MELO3C027083, MELO3C007801, MELO3C004615, MELO3C009026, MELO3C003090, MELO3C010934, MELO3C016038, MELO3C002702, MELO3C014183, MELO3C024841, MELO3C022832, MELO3C012262, MELO3C020351, MELO3C017580, MELO3C023102, MELO3C017521, MELO3C023240, MELO3C011417,
MELO3C011882, MELO3C014849, MELO3C002563, MELO3C015970, MELO3C007061, MELO3C002452, MELO3C002321, MELO3C015019, MELO3C018234, MELO3C011872, MELO3C021183, MELO3C013478, MELO3C014259, MELO3C013435, MELO3C002491, MELO3C023188, MELO3C016800, MELO3C020101, MELO3C005954, MELO3C010679, MELO3C019034, MELO3C004470, MELO3C012744, MELO3C000018, MELO3C015645,
MELO3C025953, MELO3C026622, MELO3C027086, MELO3C019542, MELO3C011280, MELO3C026241, MELO3C009954, MELO3C006362, MELO3C008157, MELO3C022771, MELO3C015422, MELO3C020078, MELO3C007927, MELO3C014618, MELO3C026187, MELO3C016813, MELO3C011651, MELO3C004408, MELO3C026820, MELO3C021638, MELO3C010425, MELO3C002581, MELO3C004892, MELO3C002900, MELO3C023559,
MELO3C024842, MELO3C023369, MELO3C023630, MELO3C009168, MELO3C024132, MELO3C007494, MELO3C009389, MELO3C025815, MELO3C016778, MELO3C024000

Regulon: MELO3C005563 targets
